A KEGG organism pathway
Organism: Serratia nematodiphila (Prokaryotes > Bacteria > Enterobacteria > Serratia)
Projected from a reference pathway through KEGG orthologs, so not all of it need apply to this organism.

[Reactions]
  1-Hydroxymethylnaphthalene => 1-Naphthaldehyde. 1-Hydroxymethylnaphthalene + NAD+ <=> 1-Naphthaldehyde + NADH + H+ (R06917, EC 1.1.1.1). Catalysed by S-(hydroxymethyl)glutathione dehydrogenase / alcohol dehydrogenase: NLX84_07720; acetaldehyde dehydrogenase / alcohol dehydrogenase: adhE (NLX84_13680); alcohol dehydrogenase, propanol-preferring: adhP (NLX84_12155).
  (2-Naphthyl)methanol => 2-Naphthaldehyde. (2-Naphthyl)methanol + NAD+ <=> 2-Naphthaldehyde + NADH + H+ (R06927, EC 1.1.1.1). Catalysed by S-(hydroxymethyl)glutathione dehydrogenase / alcohol dehydrogenase: NLX84_07720; acetaldehyde dehydrogenase / alcohol dehydrogenase: adhE; alcohol dehydrogenase, propanol-preferring: adhP.

This pathway is Naphthalene degradation - Serratia nematodiphila.
KEGG pathway snem00626
Class: Metabolism > Xenobiotics biodegradation and metabolism
